Organism: Nitrincola tibetensis. Proteins placed by automatic annotation (unreviewed entries).

Sub-pathway: 3-deoxy-D-manno-octulosonate from D-ribulose 5-phosphate
Step 2 of 3: 3-deoxy-8-phosphooctulonate synthase (EC 2.5.1.55). Genes: kdsA (DN062_02915, A0A364NQR3)
  D-arabinose 5-phosphate + phosphoenolpyruvate + H2O = 3-deoxy-alpha-D-manno-2-octulosonate-8-phosphate + phosphate [RHEA:14053]

Pathway: 3-deoxy-D-manno-octulosonate biosynthesis (carbohydrate biosynthesis) in Nitrincola tibetensis.
